Organism: Oryza sativa Japonica Group
Source: MapMan bin assignment (MapMan store resource 541)

Genes assigned to this bin (1):
- LOC4328043 (receptor-like serine/threonine-protein kinase NCRK)

MapMan bin: Multi-process regulation > ROP-GTPase regulatory system > interactive protein kinase of ROP-GTPase activity (NCRK)
Identifier: 27.5.6
Parent bin: Multi-process regulation > ROP-GTPase regulatory system
